MapMan bin: Protein modification > phosphorylation > TKL protein kinase superfamily > RLCK-IX receptor-like protein kinase families
Species: Eragrostis curvula
Database: MapMan bin assignment (PLAZA 5.0)
Identifier: 18.4.1.39
Parent bin: Protein modification > phosphorylation > TKL protein kinase superfamily
Child terms with annotated genes: Protein modification > phosphorylation > TKL protein kinase superfamily > RLCK-IX receptor-like protein kinase families > receptor-like protein kinase (RLCK-IXa) (2); Protein modification > phosphorylation > TKL protein kinase superfamily > RLCK-IX receptor-like protein kinase families > receptor-like protein kinase (RLCK-IXb) (19)

Protein modification > phosphorylation > TKL protein kinase superfamily > RLCK-IX receptor-like protein kinase families > receptor-like protein kinase (RLCK-IXa) (2):
EJB05_16460, EJB05_35243

Protein modification > phosphorylation > TKL protein kinase superfamily > RLCK-IX receptor-like protein kinase families > receptor-like protein kinase (RLCK-IXb) (19):
EJB05_06608, EJB05_10375, EJB05_16059, EJB05_20324, EJB05_20355, EJB05_23483, EJB05_23486, EJB05_24871, EJB05_24880, EJB05_25257, EJB05_44131, EJB05_44132, EJB05_44168, EJB05_45865, EJB05_46066, EJB05_46362, EJB05_51216, EJB05_51563, EJB05_51565
